Organism: Lotus japonicus
Source: MapMan bin assignment (MapMan store resource 543)

Phospho-base N-methyltransferase (2):
lotjagi4g1v0464600 lotjagi2g1v0196500

Phosphotidyl-base N-methyltransferase (1):
lotjagi3g1v0349500

CTP:phosphorylcholine cytidylyltransferase (3):
lotjagi1g1v0002500, lotjagi6g1v0029200, lotjagi6g1v0244100

Aminoalcohol phosphotransferase (1):
lotjagi2g1v0286100

Choline homeostasis (10):
lotjagi5g1v0287400, lotjagi4g1v0441200, lotjagi3g1v0426600, lotjagi3g1v0313000, lotjagi2g1v0116600, lotjagi3g1v0024000, lotjagi3g1v0106100, lotjagi3g1v0426700, lotjagi3g1v0024100, lotjagi3g1v0426800

Acyl-CoA:lysophosphatidylcholine acyltransferase (1):
lotjagi4g1v0220100

Cholinephosphotransferase (1):
lotjagi3g1v0355400

MapMan bin: Lipid metabolism > glycerolipid metabolism > phosphatidylcholine biosynthesis
Identifier: 5.2.5
Parent bin: Lipid metabolism > glycerolipid metabolism
Child terms with annotated genes: Lipid metabolism > glycerolipid metabolism > phosphatidylcholine biosynthesis > phospho-base N-methyltransferase (2); Lipid metabolism > glycerolipid metabolism > phosphatidylcholine biosynthesis > phosphotidyl-base N-methyltransferase (1); Lipid metabolism > glycerolipid metabolism > phosphatidylcholine biosynthesis > CTP:phosphorylcholine cytidylyltransferase (3); Lipid metabolism > glycerolipid metabolism > phosphatidylcholine biosynthesis > aminoalcohol phosphotransferase (1); Lipid metabolism > glycerolipid metabolism > phosphatidylcholine biosynthesis > choline homeostasis (10); Lipid metabolism > glycerolipid metabolism > phosphatidylcholine biosynthesis > acyl-CoA:lysophosphatidylcholine acyltransferase (1); Lipid metabolism > glycerolipid metabolism > phosphatidylcholine biosynthesis > phosphatidylcholine:diacylglycerol cholinephosphotransferase (PDCT) (1)
